EMBL GEMs Chitinophaga filiformis DSM 527: Inorganic Ion Transport and Metabolism
Organism: Chitinophaga filiformis DSM 527
27 reactions and 16 genes.
The model file names no subsystems; reactions are grouped by the subsystem or pathway that their identifiers have in BiGG, VMH, KEGG or MetaCyc, so a group may be only a fragment of its pathway.

1. Chloride transport out via proton antiport (2:1) (periplasm) (CLt3_2pp)
   H+ [cytosol] + 2 Chloride [periplasm] -> 2 Chloride [cytosol] + H+ [periplasm]
   Genes: WP_089829141.1

2. Cobalt (Co+2) ABC transporter (periplasm) (COBALT2abcpp)
   ATP [cytosol] + Co2+ [cytosol] + H2O [cytosol] -> ADP [cytosol] + H+ [cytosol] + Phosphate [cytosol] + Co2+ [periplasm]
   Genes: WP_089833487.1

3. Cobalt (Co+2) transport out via proton antiport (periplasm) (COBALT2t3pp)
   Co2+ [cytosol] + H+ [periplasm] -> H+ [cytosol] + Co2+ [periplasm]
   Genes: WP_089829017.1

4. Iron (II) transport via ABC system (periplasm) (FE2abcpp)
   ATP [cytosol] + H2O [cytosol] + Fe2+ [periplasm] -> ADP [cytosol] + Fe2+ [cytosol] + H+ [cytosol] + Phosphate [cytosol]
   Genes: WP_089838698.1

5. Fe-enterobactin transport via ABC system (periplasm) (FEENTERabcpp), EC 3.6.3.34
   ATP [cytosol] + H2O [cytosol] + Fe-enterobactin [periplasm] -> ADP [cytosol] + Fe-enterobactin [cytosol] + H+ [cytosol] + Phosphate [cytosol]

6. Fe-enterobactin reduction (Fe(III)-unloading) (FEENTERR2)
   2 Fe-enterobactin + Reduced FMN -> 2 Enterochelin + 2 Fe2+ + FMN + 2 H+  (cytosol)

7. Enterochelin transport (secretion periplasm) (FEENTERtex)
   Enterochelin [periplasm] + H+ [periplasm] -> H+ [cytosol] + Enterochelin [extracellular space]
   Genes: WP_089829272.1

8. Magnesium (Mg+2) ABC transporter (ubtake, periplasm) (MG2uabcpp), EC 3.6.3.2
   ATP [cytosol] + H2O [cytosol] + Magnesium [periplasm] -> ADP [cytosol] + H+ [cytosol] + Magnesium [cytosol] + Phosphate [cytosol]
   Genes: WP_089831109.1 or WP_089832433.1 or WP_089836592.1

9. Manganese (Mn+2) transport out via proton antiport (periplasm) (MN2t3pp)
   Mn2+ [cytosol] + H+ [periplasm] -> H+ [cytosol] + Mn2+ [periplasm]
   Genes: WP_089829017.1

10. Sodium proton antiporter (H:NA is 2) (periplasm) (NAt3_2pp)
   Sodium [cytosol] + 2 H+ [periplasm] -> 2 H+ [cytosol] + Sodium [periplasm]
   Genes: WP_089836859.1

11. Sodium transport out via proton antiport (cytoplasm to periplasm) (NAt3pp)
   Sodium [cytosol] + H+ [periplasm] -> H+ [cytosol] + Sodium [periplasm]
   Genes: WP_089834272.1 or WP_089834947.1

12. Ammonia reversible transport (periplasm) (NH4tpp)
   Ammonium [periplasm] <-> Ammonium [cytosol]
   Genes: WP_089829944.1 (can also be spontaneous)

13. Nickle (Ni+2) transport out via proton antiport (periplasm) (NI2t3pp)
   Nickel [cytosol] + H+ [periplasm] -> H+ [cytosol] + Nickel [periplasm]
   Genes: WP_089829017.1

14. Nitrate transport in via nitrite antiport (periplasm) (NO3t7pp)
   Nitrite [cytosol] + Nitrate [periplasm] -> Nitrate [cytosol] + Nitrite [periplasm]

15. NO transport (diffusion) (NOtpp)
   Nitric oxide [periplasm] <-> Nitric oxide [cytosol]
   Genes: none (spontaneous)

16. Phosphate reversible transport via symport (periplasm) (PIt2rpp)
   H+ [periplasm] + Phosphate [periplasm] <-> H+ [cytosol] + Phosphate [cytosol]
   Genes: WP_089828806.1

17. Salmochelin S4 Fe III transport via ABC system periplasm (SALCHS4FEabcpp)
   ATP [cytosol] + H2O [cytosol] + Salmochelin-S4-Fe-III [periplasm] -> ADP [cytosol] + H+ [cytosol] + Phosphate [cytosol] + Salmochelin-S4-Fe-III [cytosol]

18. Salmochelin S4 Fe III reduction Fe III unloading (SALCHS4FER2)
   Reduced FMN + 2 Salmochelin-S4-Fe-III -> 2 Fe2+ + FMN + 2 H+ + 2 Salmochelin-S4  (cytosol)

19. Salmochelin S4 transport secretion periplasm (SALCHS4tex)
   H+ [periplasm] + Salmochelin-S4 [periplasm] -> H+ [cytosol] + Salmochelin-S4 [extracellular space]

20. Sulfate transport via ABC system (periplasm) (SULabcpp), EC 3.6.3.25
   ATP [cytosol] + H2O [cytosol] + Sulfate [periplasm] -> ADP [cytosol] + H+ [cytosol] + Phosphate [cytosol] + Sulfate [cytosol]

21. Thiosulfate transport via ABC system (periplasm) (TSULabcpp), EC 3.6.3.25
   ATP [cytosol] + H2O [cytosol] + Thiosulfate [periplasm] -> ADP [cytosol] + H+ [cytosol] + Phosphate [cytosol] + Thiosulfate [cytosol]

22. Cadmium (Cd+2) transport out via proton antiport (periplasm) (CD2t3pp)
   Cadmium [cytosol] + H+ [periplasm] -> H+ [cytosol] + Cadmium [periplasm]
   Genes: WP_089829017.1

23. Cadmium (+2) transport in via permease (no H+) (CD2tpp)
   Cadmium [periplasm] -> Cadmium [cytosol]

24. Potassium transport in via proton symport (periplasm) (Kt2pp)
   H+ [periplasm] + Potassium [periplasm] -> H+ [cytosol] + Potassium [cytosol]
   Genes: WP_089837712.1

25. Potassium transport out via proton antiport (periplasm) (Kt3pp)
   Potassium [cytosol] + H+ [periplasm] -> H+ [cytosol] + Potassium [periplasm]
   Genes: WP_089829145.1 or WP_089835677.1

26. Zinc (Zn+2) transport out via proton antiport (periplasm) (ZN2t3pp)
   Zinc [cytosol] + H+ [periplasm] -> H+ [cytosol] + Zinc [periplasm]
   Genes: WP_089829017.1

27. Zinc transport in via permease (no H+) (ZN2tpp)
   Zinc [periplasm] -> Zinc [cytosol]

Genes: WP_089829017.1, WP_089829141.1, WP_089833487.1, WP_089838698.1, WP_089829272.1, WP_089837712.1, WP_089829145.1, WP_089835677.1, WP_089831109.1, WP_089832433.1, WP_089836592.1, WP_089836859.1, WP_089834272.1, WP_089834947.1, WP_089829944.1, WP_089828806.1